D-alanine biosynthesis in Candidatus Cryosericum septentrionale

Class: Amino-acid biosynthesis. Proteins placed by automatic annotation (unreviewed entries).

Sub-pathway: D-alanine from L-alanine
Step 1 of 1: alanine racemase (EC 5.1.1.1). Genes: alr (SMC1_09850, A0A398DJ58), alr (SMC1_01205, A0A398DTW6)
  L-alanine = D-alanine [RHEA:20249]
